Organism: Populus trichocarpa
Source: PlantGSEA

Genes (1):
- Potri.004G074000

Set: KEGG_BETA-CAROTENE_HYDROXYLASE
beta-carotene hydroxylase
